Heparin biosynthesis in Aphis craccivora

Class: Glycan metabolism. Proteins placed by automatic annotation (unreviewed entries).

Member: heparosan-N-sulfate-glucuronate 5-epimerase (EC 5.1.3.17). Genes: FWK35_00027830 (A0A6G0Y4N4)
  [heparosan-N-sulfate](n) = [heparan-N-sulfate](n) [RHEA:20197]
Other members. Genes: FWK35_00009827 (A0A6G0YQH6)
